A KEGG organism pathway
Organism: Buttiauxella ferragutiae (Prokaryotes > Bacteria > Enterobacteria > Buttiauxella)
Projected from a reference pathway through KEGG orthologs, so not all of it need apply to this organism.

Reaction sequence 1:
1) Acetyl-[acyl-carrier protein] + Malonyl-[acyl-carrier protein] => Acetoacetyl-[acp]. Acetyl-[acyl-carrier protein] + Malonyl-[acyl-carrier protein] <=> Acetoacetyl-[acp] + CO2 + Acyl-carrier protein (R04355, EC 2.3.1.179, 2.3.1.41). Catalysed by 3-oxoacyl-[acyl-carrier-protein] synthase I: fabB (MNO13_06700), MNO13_15900; 3-oxoacyl-[acyl-carrier-protein] synthase II: fabF (MNO13_15540), MNO13_15885.
2) Acetoacetyl-[acp] <=> (3R)-3-Hydroxybutanoyl-[acyl-carrier protein]. (3R)-3-Hydroxybutanoyl-[acyl-carrier protein] + NADP+ <=> Acetoacetyl-[acp] + NADPH + H+ (R04533, EC 1.1.1.100). Catalysed by 3-oxoacyl-[acyl-carrier protein] reductase: MNO13_06510, fabG (MNO13_15550), MNO13_15890.
3) (3R)-3-Hydroxybutanoyl-[acyl-carrier protein] <=> But-2-enoyl-[acyl-carrier protein]. (3R)-3-Hydroxybutanoyl-[acyl-carrier protein] <=> But-2-enoyl-[acyl-carrier protein] + H2O (R04428, EC 4.2.1.59). Catalysed by 3-hydroxyacyl-[acyl-carrier protein] dehydratase / trans-2-decenoyl-[acyl-carrier protein] isomerase: fabA (MNO13_16500); 3-hydroxyacyl-[acyl-carrier-protein] dehydratase: fabZ (MNO13_19740).
4) But-2-enoyl-[acyl-carrier protein] <=> Butyryl-[acp]. Butyryl-[acp] + NAD+ <=> But-2-enoyl-[acyl-carrier protein] + NADH + H+ (R04429, EC 1.3.1.9). Catalysed by enoyl-[acyl-carrier protein] reductase I: fabI (MNO13_11870). Alternatively: Butyryl-[acp] + NADP+ <=> But-2-enoyl-[acyl-carrier protein] + NADPH + H+ (R04430, EC 1.3.1.10). Catalysed by enoyl-[acyl-carrier protein] reductase I: fabI.
5) Butyryl-[acp] + Malonyl-[acyl-carrier protein] => 3-Oxohexanoyl-[acp]. Butyryl-[acp] + Malonyl-[acyl-carrier protein] <=> 3-Oxohexanoyl-[acp] + CO2 + Acyl-carrier protein (R04952, EC 2.3.1.179, 2.3.1.41). Catalysed by 3-oxoacyl-[acyl-carrier-protein] synthase I: fabB, MNO13_15900; 3-oxoacyl-[acyl-carrier-protein] synthase II: fabF, MNO13_15885.
6) 3-Oxohexanoyl-[acp] <=> (3R)-3-Hydroxyhexanoyl-[acyl-carrier protein]. (3R)-3-Hydroxyhexanoyl-[acyl-carrier protein] + NADP+ <=> 3-Oxohexanoyl-[acp] + NADPH + H+ (R04953, EC 1.1.1.100). Catalysed by 3-oxoacyl-[acyl-carrier protein] reductase: MNO13_06510, fabG, MNO13_15890.
7) (3R)-3-Hydroxyhexanoyl-[acyl-carrier protein] <=> trans-Hex-2-enoyl-[acp]. (3R)-3-Hydroxyhexanoyl-[acyl-carrier protein] <=> trans-Hex-2-enoyl-[acp] + H2O (R04954, EC 4.2.1.59). Catalysed by 3-hydroxyacyl-[acyl-carrier protein] dehydratase / trans-2-decenoyl-[acyl-carrier protein] isomerase: fabA; 3-hydroxyacyl-[acyl-carrier-protein] dehydratase: fabZ.
8) trans-Hex-2-enoyl-[acp] <=> Hexanoyl-[acp]. Hexanoyl-[acp] + NAD+ <=> trans-Hex-2-enoyl-[acp] + NADH + H+ (R04955, EC 1.3.1.9). Catalysed by enoyl-[acyl-carrier protein] reductase I: fabI. Alternatively: Hexanoyl-[acp] + NADP+ <=> trans-Hex-2-enoyl-[acp] + NADPH + H+ (R04956, EC 1.3.1.10). Catalysed by enoyl-[acyl-carrier protein] reductase I: fabI.
9) Hexanoyl-[acp] + Malonyl-[acyl-carrier protein] => 3-Oxooctanoyl-[acp]. Hexanoyl-[acp] + Malonyl-[acyl-carrier protein] <=> 3-Oxooctanoyl-[acp] + CO2 + Acyl-carrier protein (R04957, EC 2.3.1.179, 2.3.1.41). Catalysed by 3-oxoacyl-[acyl-carrier-protein] synthase I: fabB, MNO13_15900; 3-oxoacyl-[acyl-carrier-protein] synthase II: fabF, MNO13_15885.
10) 3-Oxooctanoyl-[acp] <=> (3R)-3-Hydroxyoctanoyl-[acyl-carrier protein]. (3R)-3-Hydroxyoctanoyl-[acyl-carrier protein] + NADP+ <=> 3-Oxooctanoyl-[acp] + NADPH + H+ (R04536, EC 1.1.1.100). Catalysed by 3-oxoacyl-[acyl-carrier protein] reductase: MNO13_06510, fabG, MNO13_15890.
11) (3R)-3-Hydroxyoctanoyl-[acyl-carrier protein] <=> trans-Oct-2-enoyl-[acp]. (3R)-3-Hydroxyoctanoyl-[acyl-carrier protein] <=> trans-Oct-2-enoyl-[acp] + H2O (R04537, EC 4.2.1.59). Catalysed by 3-hydroxyacyl-[acyl-carrier protein] dehydratase / trans-2-decenoyl-[acyl-carrier protein] isomerase: fabA; 3-hydroxyacyl-[acyl-carrier-protein] dehydratase: fabZ.
12) trans-Oct-2-enoyl-[acp] <=> Octanoyl-[acp]. Octanoyl-[acp] + NAD+ <=> trans-Oct-2-enoyl-[acp] + NADH + H+ (R04958, EC 1.3.1.9). Catalysed by enoyl-[acyl-carrier protein] reductase I: fabI. Alternatively: Octanoyl-[acp] + NADP+ <=> trans-Oct-2-enoyl-[acp] + NADPH + H+ (R04959, EC 1.3.1.10). Catalysed by enoyl-[acyl-carrier protein] reductase I: fabI.
13) Octanoyl-[acp] + Malonyl-[acyl-carrier protein] => 3-Oxodecanoyl-[acp]. Octanoyl-[acp] + Malonyl-[acyl-carrier protein] <=> 3-Oxodecanoyl-[acp] + CO2 + Acyl-carrier protein (R04960, EC 2.3.1.179, 2.3.1.41). Catalysed by 3-oxoacyl-[acyl-carrier-protein] synthase I: fabB, MNO13_15900; 3-oxoacyl-[acyl-carrier-protein] synthase II: fabF, MNO13_15885.
14) 3-Oxodecanoyl-[acp] <=> (3R)-3-Hydroxydecanoyl-[acyl-carrier protein]. (3R)-3-Hydroxydecanoyl-[acyl-carrier protein] + NADP+ <=> 3-Oxodecanoyl-[acp] + NADPH (R04534, EC 1.1.1.100). Catalysed by 3-oxoacyl-[acyl-carrier protein] reductase: MNO13_06510, fabG, MNO13_15890.
15) (3R)-3-Hydroxydecanoyl-[acyl-carrier protein] <=> trans-Dec-2-enoyl-[acp]. (3R)-3-Hydroxydecanoyl-[acyl-carrier protein] <=> trans-Dec-2-enoyl-[acp] + H2O (R04535, EC 4.2.1.59). Catalysed by 3-hydroxyacyl-[acyl-carrier protein] dehydratase / trans-2-decenoyl-[acyl-carrier protein] isomerase: fabA; 3-hydroxyacyl-[acyl-carrier-protein] dehydratase: fabZ.
16) trans-Dec-2-enoyl-[acp] <=> Decanoyl-[acp]. Decanoyl-[acp] + NAD+ <=> trans-Dec-2-enoyl-[acp] + NADH + H+ (R04961, EC 1.3.1.9). Catalysed by enoyl-[acyl-carrier protein] reductase I: fabI. Alternatively: Decanoyl-[acp] + NADP+ <=> trans-Dec-2-enoyl-[acp] + NADPH + H+ (R04962, EC 1.3.1.10). Catalysed by enoyl-[acyl-carrier protein] reductase I: fabI.
17) Decanoyl-[acp] + Malonyl-[acyl-carrier protein] => 3-Oxododecanoyl-[acp]. Decanoyl-[acp] + Malonyl-[acyl-carrier protein] <=> 3-Oxododecanoyl-[acp] + CO2 + Acyl-carrier protein (R04963, EC 2.3.1.179, 2.3.1.41). Catalysed by 3-oxoacyl-[acyl-carrier-protein] synthase I: fabB, MNO13_15900; 3-oxoacyl-[acyl-carrier-protein] synthase II: fabF, MNO13_15885.
18) 3-Oxododecanoyl-[acp] <=> (3R)-3-Hydroxydodecanoyl-[acyl-carrier protein]. (3R)-3-Hydroxydodecanoyl-[acyl-carrier protein] + NADP+ <=> 3-Oxododecanoyl-[acp] + NADPH + H+ (R04964, EC 1.1.1.100). Catalysed by 3-oxoacyl-[acyl-carrier protein] reductase: MNO13_06510, fabG, MNO13_15890.
19) (3R)-3-Hydroxydodecanoyl-[acyl-carrier protein] <=> trans-Dodec-2-enoyl-[acp]. (3R)-3-Hydroxydodecanoyl-[acyl-carrier protein] <=> trans-Dodec-2-enoyl-[acp] + H2O (R04965, EC 4.2.1.59). Catalysed by 3-hydroxyacyl-[acyl-carrier protein] dehydratase / trans-2-decenoyl-[acyl-carrier protein] isomerase: fabA; 3-hydroxyacyl-[acyl-carrier-protein] dehydratase: fabZ.
20) trans-Dodec-2-enoyl-[acp] <=> Dodecanoyl-[acyl-carrier protein]. Dodecanoyl-[acyl-carrier protein] + NAD+ <=> trans-Dodec-2-enoyl-[acp] + NADH + H+ (R04724, EC 1.3.1.9). Catalysed by enoyl-[acyl-carrier protein] reductase I: fabI. Alternatively: Dodecanoyl-[acyl-carrier protein] + NADP+ <=> trans-Dodec-2-enoyl-[acp] + NADPH + H+ (R04725, EC 1.3.1.10). Catalysed by enoyl-[acyl-carrier protein] reductase I: fabI.
21) Dodecanoyl-[acyl-carrier protein] + Malonyl-[acyl-carrier protein] => 3-Oxotetradecanoyl-[acp]. Dodecanoyl-[acyl-carrier protein] + Malonyl-[acyl-carrier protein] <=> 3-Oxotetradecanoyl-[acp] + CO2 + Acyl-carrier protein (R04726, EC 2.3.1.179, 2.3.1.41). Catalysed by 3-oxoacyl-[acyl-carrier-protein] synthase I: fabB, MNO13_15900; 3-oxoacyl-[acyl-carrier-protein] synthase II: fabF, MNO13_15885.
22) 3-Oxotetradecanoyl-[acp] <=> (3R)-3-Hydroxytetradecanoyl-[acyl-carrier protein]. (3R)-3-Hydroxytetradecanoyl-[acyl-carrier protein] + NADP+ <=> 3-Oxotetradecanoyl-[acp] + NADPH + H+ (R04566, EC 1.1.1.100). Catalysed by 3-oxoacyl-[acyl-carrier protein] reductase: MNO13_06510, fabG, MNO13_15890.
23) (3R)-3-Hydroxytetradecanoyl-[acyl-carrier protein] <=> trans-Tetradec-2-enoyl-[acp]. (3R)-3-Hydroxytetradecanoyl-[acyl-carrier protein] <=> trans-Tetradec-2-enoyl-[acp] + H2O (R04568, EC 4.2.1.59). Catalysed by 3-hydroxyacyl-[acyl-carrier protein] dehydratase / trans-2-decenoyl-[acyl-carrier protein] isomerase: fabA; 3-hydroxyacyl-[acyl-carrier-protein] dehydratase: fabZ.
24) trans-Tetradec-2-enoyl-[acp] <=> Tetradecanoyl-[acp]. Tetradecanoyl-[acp] + NAD+ <=> trans-Tetradec-2-enoyl-[acp] + NADH + H+ (R04966, EC 1.3.1.9). Catalysed by enoyl-[acyl-carrier protein] reductase I: fabI. Alternatively: Tetradecanoyl-[acp] + NADP+ <=> trans-Tetradec-2-enoyl-[acp] + NADPH + H+ (R04967, EC 1.3.1.10). Catalysed by enoyl-[acyl-carrier protein] reductase I: fabI.
25) Tetradecanoyl-[acp] + Malonyl-[acyl-carrier protein] => 3-Oxohexadecanoyl-[acp]. Tetradecanoyl-[acp] + Malonyl-[acyl-carrier protein] <=> 3-Oxohexadecanoyl-[acp] + CO2 + Acyl-carrier protein (R04968, EC 2.3.1.179, 2.3.1.41). Catalysed by 3-oxoacyl-[acyl-carrier-protein] synthase I: fabB, MNO13_15900; 3-oxoacyl-[acyl-carrier-protein] synthase II: fabF, MNO13_15885.
26) 3-Oxohexadecanoyl-[acp] <=> (3R)-3-Hydroxypalmitoyl-[acyl-carrier protein]. (3R)-3-Hydroxypalmitoyl-[acyl-carrier protein] + NADP+ <=> 3-Oxohexadecanoyl-[acp] + NADPH + H+ (R04543, EC 1.1.1.100). Catalysed by 3-oxoacyl-[acyl-carrier protein] reductase: MNO13_06510, fabG, MNO13_15890.
27) (3R)-3-Hydroxypalmitoyl-[acyl-carrier protein] <=> trans-Hexadec-2-enoyl-[acp]. (3R)-3-Hydroxypalmitoyl-[acyl-carrier protein] <=> trans-Hexadec-2-enoyl-[acp] + H2O (R04544, EC 4.2.1.59). Catalysed by 3-hydroxyacyl-[acyl-carrier protein] dehydratase / trans-2-decenoyl-[acyl-carrier protein] isomerase: fabA; 3-hydroxyacyl-[acyl-carrier-protein] dehydratase: fabZ.
28) trans-Hexadec-2-enoyl-[acp] <=> Hexadecanoyl-[acp]. Hexadecanoyl-[acp] + NAD+ <=> trans-Hexadec-2-enoyl-[acp] + NADH + H+ (R04969, EC 1.3.1.9). Catalysed by enoyl-[acyl-carrier protein] reductase I: fabI. Alternatively: Hexadecanoyl-[acp] + NADP+ <=> trans-Hexadec-2-enoyl-[acp] + NADPH + H+ (R04970, EC 1.3.1.10). Catalysed by enoyl-[acyl-carrier protein] reductase I: fabI.

Reaction sequence 2 (genes listed for only part of it):
1) Acetyl-CoA <=> Malonyl-CoA. ATP + Acetyl-CoA + HCO3- <=> ADP + Orthophosphate + Malonyl-CoA (R00742, EC 6.4.1.2). Catalysed by acetyl-CoA carboxylase, biotin carboxylase subunit: accC (MNO13_02130); acetyl-CoA carboxylase carboxyl transferase subunit alpha: accA (MNO13_19715); acetyl-CoA carboxylase carboxyl transferase subunit beta: accD (MNO13_06775); acetyl-CoA carboxylase biotin carboxyl carrier protein: accB (MNO13_02135); acetyl-CoA/propionyl-CoA/long-chain acyl-CoA carboxylase, biotin carboxylase, biotin carboxyl carrier protein: MNO13_04955.
2) Malonyl-CoA => Malonyl-[acyl-carrier protein]. Malonyl-CoA + Acyl-carrier protein <=> CoA + Malonyl-[acyl-carrier protein] (R01626, EC 2.3.1.39). Catalysed by [acyl-carrier-protein] S-malonyltransferase: fabD (MNO13_15555).
3) From the substrate of step 1: Acetyl-CoA => Acetyl-[acyl-carrier protein]. Reaction R01624. No gene is listed for this step.
4) Acetyl-[acyl-carrier protein] + Malonyl-[acyl-carrier protein] => Acetoacetyl-[acp]. Reaction R04355 (fabB, MNO13_15900, fabF, MNO13_15885), as in step 1 of reaction sequence 1.
  Alternative to steps 3-4: Acetyl-CoA + Malonyl-[acyl-carrier protein] => Acetoacetyl-[acp]. Acetyl-CoA + Malonyl-[acyl-carrier protein] <=> Acetoacetyl-[acp] + CoA + CO2 (R10707, EC 2.3.1.180). Catalysed by 3-oxoacyl-[acyl-carrier-protein] synthase III: MNO13_15560, MNO13_17475.

Further reactions:
  Hexadecanoic acid => Palmitoyl-CoA. ATP + Hexadecanoic acid + CoA <=> AMP + Palmitoyl-CoA + Diphosphate (R01280, EC 6.2.1.3). Catalysed by long-chain-fatty-acid---CoA ligase: fadD (MNO13_11055).
  Acyl-[acyl-carrier protein] + Malonyl-[acyl-carrier protein] => 3-Oxoacyl-[acyl-carrier protein]. Acyl-[acyl-carrier protein] + Malonyl-[acyl-carrier protein] <=> 3-Oxoacyl-[acyl-carrier protein] + CO2 + Acyl-carrier protein (R02768, EC 2.3.1.179, 2.3.1.41). Catalysed by 3-oxoacyl-[acyl-carrier-protein] synthase I: fabB, MNO13_15900; 3-oxoacyl-[acyl-carrier-protein] synthase II: fabF, MNO13_15885.
  3-Oxoacyl-[acyl-carrier protein] <=> (3R)-3-Hydroxyacyl-[acyl-carrier protein]. (3R)-3-Hydroxyacyl-[acyl-carrier protein] + NADP+ <=> 3-Oxoacyl-[acyl-carrier protein] + NADPH + H+ (R02767, EC 1.1.1.100). Catalysed by 3-oxoacyl-[acyl-carrier protein] reductase: MNO13_06510, fabG, MNO13_15890.
  (3R)-3-Hydroxyacyl-[acyl-carrier protein] <=> trans-2,3-Dehydroacyl-[acyl-carrier protein]. (3R)-3-Hydroxyacyl-[acyl-carrier protein] <=> trans-2,3-Dehydroacyl-[acyl-carrier protein] + H2O (R10208, EC 4.2.1.59). Catalysed by 3-hydroxyacyl-[acyl-carrier protein] dehydratase / trans-2-decenoyl-[acyl-carrier protein] isomerase: fabA; 3-hydroxyacyl-[acyl-carrier-protein] dehydratase: fabZ.
  trans-2,3-Dehydroacyl-[acyl-carrier protein] <=> Acyl-[acyl-carrier protein]. Acyl-[acyl-carrier protein] + NAD+ <=> trans-2,3-Dehydroacyl-[acyl-carrier protein] + NADH + H+ (R01403, EC 1.3.1.9). Catalysed by enoyl-[acyl-carrier protein] reductase I: fabI.
  trans-2,3-Dehydroacyl-[acyl-carrier protein] <=> Acyl-[acyl-carrier protein]. Acyl-[acyl-carrier protein] + NADP+ <=> trans-2,3-Dehydroacyl-[acyl-carrier protein] + NADPH + H+ (R01404, EC 1.3.1.10). Catalysed by enoyl-[acyl-carrier protein] reductase I: fabI.
  Hexadecanoyl-[acp] + Malonyl-[acyl-carrier protein] => 3-Oxostearoyl-[acp]. Hexadecanoyl-[acp] + Malonyl-[acyl-carrier protein] <=> 3-Oxostearoyl-[acp] + Acyl-carrier protein + CO2 (R07762, EC 2.3.1.179, 2.3.1.41). Catalysed by 3-oxoacyl-[acyl-carrier-protein] synthase I: fabB, MNO13_15900; 3-oxoacyl-[acyl-carrier-protein] synthase II: fabF, MNO13_15885.
  3-Oxostearoyl-[acp] <=> (3R)-3-Hydroxyoctadecanoyl-[acyl-carrier protein]. 3-Oxostearoyl-[acp] + NADPH + H+ <=> (3R)-3-Hydroxyoctadecanoyl-[acyl-carrier protein] + NADP+ (R07763, EC 1.1.1.100). Catalysed by 3-oxoacyl-[acyl-carrier protein] reductase: MNO13_06510, fabG, MNO13_15890.
  (3R)-3-Hydroxyoctadecanoyl-[acyl-carrier protein] <=> (2E)-Octadecenoyl-[acp]. (3R)-3-Hydroxyoctadecanoyl-[acyl-carrier protein] <=> (2E)-Octadecenoyl-[acp] + H2O (R07764, EC 2.3.1.-, 4.2.1.-). Catalysed by 3-hydroxyacyl-[acyl-carrier-protein] dehydratase: fabZ.
  (2E)-Octadecenoyl-[acp] <=> Octadecanoyl-[acyl-carrier protein]. (2E)-Octadecenoyl-[acp] + NADH + H+ <=> Octadecanoyl-[acyl-carrier protein] + NAD+ (R07765, EC 1.3.1.9). Catalysed by enoyl-[acyl-carrier protein] reductase I: fabI.
  trans-Dec-2-enoyl-[acp] <=> cis-Dec-3-enoyl-[acp] (R07639, EC 5.3.3.14). Catalysed by 3-hydroxyacyl-[acyl-carrier protein] dehydratase / trans-2-decenoyl-[acyl-carrier protein] isomerase: fabA.
  Long-chain fatty acid => Long-chain acyl-CoA. ATP + Long-chain fatty acid + CoA <=> AMP + Diphosphate + Long-chain acyl-CoA (R00390, EC 6.2.1.3). Catalysed by long-chain-fatty-acid---CoA ligase: fadD.

Other genes on the map:
  acpP (MNO13_15545): acyl carrier protein [K02078]
  MNO13_15945: acyl carrier protein [K02078]
  MNO13_15950: phosphopantetheine-binding protein [K02078]

This pathway is Fatty acid biosynthesis - Buttiauxella ferragutiae.
KEGG pathway bft00061
Class: Metabolism > Lipid metabolism

Modules complete in this genome:
  beta-Oxidation, acyl-CoA synthesis (M00086)
  Fatty acid biosynthesis, initiation (M00082)
  Fatty acid biosynthesis, elongation (M00083)
